Organism: Brassica oleracea
Source: MapMan bin assignment (PLAZA 5.0)

Genes assigned to this bin (15):
BolC9t59362H, BolC6t39100H, BolC9t59452H, BolC3t18430H, BolC6t39099H, BolC9t59542H, BolC2t12413H, BolC7t44515H, BolC6t40220H, BolC5t28916H, BolC9t53893H, BolC2t11795H, BolC5t33245H, BolC9t58467H, BolC9t53442H

MapMan bin: Cell wall organisation > pectin > rhamnogalacturonan I > modification and degradation > alpha-L-arabinofuranosidase activities > bifunctional alpha-L-arabinofuranosidase and beta-D-xylosidase (BXL)
Identifier: 21.3.2.2.4.2
Parent bin: Cell wall organisation > pectin > rhamnogalacturonan I > modification and degradation > alpha-L-arabinofuranosidase activities
